Organism: Homo sapiens
Evidence: text mining, prediction, high-throughput screens or automatic expansion of pathway diagrams; not curated as such by hand

Text-mined or predicted regulation:
FOS (Protein c-Fos) regulates transcription of [this gene product] [PAZAR, DoRothEA confidence D; PMID 20139302]
Transcription factors without a cited paper, each regulates transcription of [this gene product]: CTCF, EGR1, ETS1, MITF, PRDM14, STAT1 [PAZAR, DoRothEA confidence D]; HOXB7, NFE2L2, RFX5 [ReMap, DoRothEA confidence D]; RAD21 [ENCODE-proximal]; RUNX1 [ARACNe-GTEx, PAZAR, DoRothEA confidence D]

Target: GPR84
Identifier: Q9NQS5
Protein name: G protein-coupled receptor 84